UMP biosynthesis via de novo pathway in Sulfuracidifex tepidarius

Class: Pyrimidine metabolism. Proteins placed by automatic annotation (unreviewed entries).

Sub-pathway: (S)-dihydroorotate from bicarbonate
Step 1 of 3: carbamoyl-phosphate synthase (glutamine-hydrolyzing) (EC 6.3.5.5); glutaminase (EC 3.5.1.2). Genes: carA (IC006_1360, A0A510DV55)
  hydrogencarbonate + L-glutamine + 2 ATP + H2O = carbamoyl phosphate + L-glutamate + 2 ADP + phosphate + 2 H(+) [RHEA:18633]
  L-glutamine + H2O = L-glutamate + NH4(+) [RHEA:15889]
Step 1 of 3: carbamoyl-phosphate synthase (glutamine-hydrolyzing) (EC 6.3.5.5); carbamoyl-phosphate synthase (ammonia) (EC 6.3.4.16). Genes: carB (IC006_1361, A0A510DVK5)
  hydrogencarbonate + L-glutamine + 2 ATP + H2O = carbamoyl phosphate + L-glutamate + 2 ADP + phosphate + 2 H(+) [RHEA:18633]
  hydrogencarbonate + NH4(+) + 2 ATP = carbamoyl phosphate + 2 ADP + phosphate + 2 H(+) [RHEA:18029]
Step 2 of 3: aspartate carbamoyltransferase (EC 2.1.3.2). Genes: pyrB (IC006_1335, A0A510E2R6)
  carbamoyl phosphate + L-aspartate = N-carbamoyl-L-aspartate + phosphate + H(+) [RHEA:20013]

Sub-pathway: orotate from (S)-dihydroorotate (NAD(+) route)
Step 1 of 1: dihydroorotate dehydrogenase (NAD(+)) (EC 1.3.1.14). Genes: IC006_2427 (A0A510E5U6)
  (S)-dihydroorotate + NAD(+) = orotate + NADH + H(+) [RHEA:13513]

Sub-pathway: UMP from orotate
Step 1 of 2: orotate phosphoribosyltransferase (EC 2.4.2.10). Genes: pyrE (IC006_1336, A0A510DV21)
  orotidine 5'-phosphate + diphosphate = orotate + 5-phospho-alpha-D-ribose 1-diphosphate [RHEA:10380]

Not placed at a step:
Other members. Genes: IC006_1331 (A0A510DVH1), IC006_1337 (A0A510E2P6)
